Organism: Zea mays Ky21
Source: MaizeGDB_E2P2_Ky21 E2P2 pathway table (computationally predicted pathway/genome database)

Reaction steps:
1. S-adenosyl-L-methionine + H+ => S-adenosyl 3-(methylsulfanyl)propylamine + CO2 (EC 4.1.1.50)
   enzyme: adenosylmethionine decarboxylase, encoded by Zm00031ab081390, Zm00031ab105390, Zm00031ab118790, Zm00031ab191400, Zm00031ab326500, Zm00031ab326510, Zm00031ab443650
2. putrescine + S-adenosyl 3-(methylsulfanyl)propylamine => H+ + spermidine + S-methyl-5'-thioadenosine (EC 2.5.1.16)
   enzyme: spermidine synthase, encoded by Zm00031ab098790, Zm00031ab212290, Zm00031ab239450, Zm00031ab317610, Zm00031ab359680

Genes (12): Zm00031ab081390, Zm00031ab105390, Zm00031ab118790, Zm00031ab191400, Zm00031ab326500, Zm00031ab326510, Zm00031ab443650, Zm00031ab098790, Zm00031ab212290, Zm00031ab239450, Zm00031ab317610, Zm00031ab359680

This is the pathway spermidine biosynthesis I

Identifier: BSUBPOLYAMSYN-PWY
Synonyms: arginine degradation to spermidine; spermidine biosynthesis
Pathway class: Spermidine Biosynthesis
Part of: superpathway of polyamine biosynthesis II
Linked pathways: putrescine -> putrescine biosynthesis I -> putrescine biosynthesis III; S-adenosyl-L-methionine -> S-adenosyl-L-methionine biosynthesis
Evidence in the reference record: experimental

Summary (from the reference record of this pathway):
General Information: The polyamines (the most common of which are putrescine, spermidine and spermine) are a group of positively charged organic polycations that are involved in many biological processes, including binding to nucleic acids, stabilizing membranes, and stimulating several enzymes. In plants, polyamines have been involved in senescence and morphogenesis [PMID 11537482]. Their specific molecular functions in vivo are however not yet fully understood. putrescine and spermidine are found in all life forms, and spermine is found mostly in eukaryotes. spermidine is formed by the addition of a propylamine moiety to putrescine, catalyzed by an aminopropyltransferase termed spermidine synthase. The propylamine group is transferred from S-adenosyl 3-(methylthio)propylamine, which is produced by the action of the pyruvoyl-containing enzyme adenosylmethionine decarboxylase. The other product of the aminopropyltransferase reaction is S-methyl-5'-thioadenosine (MTA), which is recycled back to L-methionine.
